Organism: Paraburkholderia polaris. Proteins placed by automatic annotation (unreviewed entries).

Member: acyl phosphate:glycerol-3-phosphate acyltransferase (EC 2.3.1.275). Genes: plsY (HHL24_08850, A0A848I6M1)
  an acyl phosphate + sn-glycerol 3-phosphate = a 1-acyl-sn-glycero-3-phosphate + phosphate [RHEA:34075]
Member: phosphate acyltransferase (EC 2.3.1.274). Genes: plsX (HHL24_12100, A0A848I8P5)
  a fatty acyl-[ACP] + phosphate = an acyl phosphate + holo-[ACP] [RHEA:42292]

Pathway: phospholipid metabolism (lipid metabolism) in Paraburkholderia polaris.
